homogalacturonan biosynthesis

Organism: Miscanthus sinensis
Source: MsinensisCyc enzyme list, placed on PMN pathways by enzyme name (computationally predicted pathway/genome database)

Identifier: PWY-1061
Synonyms: pectin biosynthesis
Pathway class: Primary Cell Wall; Polysaccharide Biosynthesis
Linked pathways: UDP-α-D-galacturonate -> UDP-α-D-galacturonate biosynthesis II (from D-galacturonate) -> UDP-α-D-galacturonate biosynthesis I (from UDP-D-glucuronate)
Evidence in the reference record: experimental
References: PMID 11554482, 11553763, 10482684, 10805450, 15563616

Summary (from the reference record of this pathway):
Homogalacturonan (HGA) is a linear chain of 1,4-linked a-D-galacturonic acid residues in which some of the carboxyl groups are methyl esterified. HGA accounts for up to 60% of the pectin found in primary cell walls of all plants. To synthesize HGA, UDP-galacturonate is formed from UDP-glucuronate in the cytosol. UDP- galacturonate is then transported into the Golgi by a proposed UDP- galacturonate:UMP antiporter. The galacturonate residue is transferred onto a growing HGA chain. Some of the newly added galacturonate residues are methyl esterifed at the C-6 carboxyl group. Vesicles containing the newly synthesized HGA are targeted to and fuse with the plasmamembrane thereby releasing the HGA into the exocellular space for subsequent incorporation into the wall.

Reactions in order:
1. a homogalacturonan + UDP-α-D-galacturonate => a homogalacturonan + UDP (EC 2.4.1.43; 2.4.1.43-RXN)
   enzyme: UDP-D-galacturonate:1,4-a-poly-D-galacturonate 4-a-D-galacturonosyltransferase, encoded by Misin07G374900, Misin18G100800, Misin18G101300, Misin18G277100, Misin06G237000, MisinT540700, Misin08G270900, Misin15G151800, Misin05G249800, Misin15G010200, Misin02G109900, Misin02G373800, Misin07G480900, Misin08G278000, Misin08G139700, Misin02G309400, Misin01G121300, Misin02G341400, Misin02G352400, Misin04G222700, Misin04G257700, Misin04G376900, Misin02G129400, Misin04G397800, Misin19G122200, Misin01G349200, Misin01G365400, Misin01G389600, Misin04G397200, Misin19G258400, Misin19G099800, Misin01G126500, MisinT143100, Misin02G427900, Misin03G237900, Misin01G320500, Misin10G125600, Misin13G092300, Misin10G147900, Misin01G440600, Misin14G021800, Misin14G130500, Misin03G357600, Misin03G210000, Misin17G169400, Misin07G487100, Misin07G324900, Misin18G109900, Misin11G153700, Misin07G531800
2. S-adenosyl-L-methionine + a homogalacturonan => methyl-esterified homogalacturonan + S-adenosyl-L-homocysteine + H+ (EC 2.1.1; RXN-2081)
   no enzyme is linked to this step in the database

Genes (50): Misin07G374900, Misin18G100800, Misin18G101300, Misin18G277100, Misin06G237000, MisinT540700, Misin08G270900, Misin15G151800, Misin05G249800, Misin15G010200, Misin02G109900, Misin02G373800, Misin07G480900, Misin08G278000, Misin08G139700, Misin02G309400, Misin01G121300, Misin02G341400, Misin02G352400, Misin04G222700, Misin04G257700, Misin04G376900, Misin02G129400, Misin04G397800, Misin19G122200, Misin01G349200, Misin01G365400, Misin01G389600, Misin04G397200, Misin19G258400, Misin19G099800, Misin01G126500, MisinT143100, Misin02G427900, Misin03G237900, Misin01G320500, Misin10G125600, Misin13G092300, Misin10G147900, Misin01G440600, Misin14G021800, Misin14G130500, Misin03G357600, Misin03G210000, Misin17G169400, Misin07G487100, Misin07G324900, Misin18G109900, Misin11G153700, Misin07G531800
